A KEGG organism pathway
Organism: Deinococcus puniceus (Prokaryotes > Bacteria > Deinococcota > Deinococcus)
Derived from the reference map by orthology, which does not show that the pathway is active here.

Reaction sequence 1 (genes listed for only part of it)
(1) Phosphoenolpyruvate + D-Erythrose 4-phosphate => 2-Dehydro-3-deoxy-D-arabino-heptonate 7-phosphate. Phosphoenolpyruvate + D-Erythrose 4-phosphate + H2O <=> 2-Dehydro-3-deoxy-D-arabino-heptonate 7-phosphate + Orthophosphate (R01826, EC 2.5.1.54). Catalysed by 3-deoxy-7-phosphoheptulonate synthase: SU48_12325; 3-deoxy-7-phosphoheptulonate synthase / chorismate mutase: SU48_09755.
(2) 2-Dehydro-3-deoxy-D-arabino-heptonate 7-phosphate => 3-Dehydroquinate. 2-Dehydro-3-deoxy-D-arabino-heptonate 7-phosphate <=> 3-Dehydroquinate + Orthophosphate (R03083, EC 4.2.3.4). Catalysed by 3-dehydroquinate synthase: aroB (SU48_03130).
(3) 3-Dehydroquinate <=> 3-Dehydroshikimate. 3-Dehydroquinate <=> 3-Dehydroshikimate + H2O (R03084, EC 4.2.1.10). Catalysed by 3-dehydroquinate dehydratase II: SU48_03125.
(4) 3-Dehydroshikimate <=> Shikimate. Reaction R02413. No gene is listed for this step.
(5) Shikimate => Shikimate 3-phosphate. ATP + Shikimate <=> ADP + Shikimate 3-phosphate (R02412, EC 2.7.1.71). Catalysed by shikimate kinase: SU48_03135.
(6) Shikimate 3-phosphate <=> 5-O-(1-Carboxyvinyl)-3-phosphoshikimate. Phosphoenolpyruvate + Shikimate 3-phosphate <=> Orthophosphate + 5-O-(1-Carboxyvinyl)-3-phosphoshikimate (R03460, EC 2.5.1.19). Catalysed by 3-phosphoshikimate 1-carboxyvinyltransferase: SU48_08330.
(7) 5-O-(1-Carboxyvinyl)-3-phosphoshikimate => Chorismate. 5-O-(1-Carboxyvinyl)-3-phosphoshikimate <=> Chorismate + Orthophosphate (R01714, EC 4.2.3.5). Catalysed by chorismate synthase: SU48_03140.

Reaction sequence 2
(1) Chorismate => Anthranilate. Chorismate + Ammonia <=> Anthranilate + Pyruvate + H2O (R00985, EC 4.1.3.27). Catalysed by anthranilate synthase component I: SU48_03420; anthranilate synthase component II: SU48_03415. Alternatively: Chorismate + L-Glutamine <=> Anthranilate + Pyruvate + L-Glutamate (R00986, EC 4.1.3.27). Catalysed by anthranilate synthase component I: SU48_03420; anthranilate synthase component II: SU48_03415.
(2) Anthranilate <=> N-(5-Phospho-D-ribosyl)anthranilate. N-(5-Phospho-D-ribosyl)anthranilate + Diphosphate <=> Anthranilate + 5-Phospho-alpha-D-ribose 1-diphosphate (R01073, EC 2.4.2.18). Catalysed by anthranilate phosphoribosyltransferase: SU48_03410.
(3) N-(5-Phospho-D-ribosyl)anthranilate <=> 1-(2-Carboxyphenylamino)-1-deoxy-D-ribulose 5-phosphate (R03509, EC 5.3.1.24). Catalysed by phosphoribosylanthranilate isomerase: SU48_00915; phosphoribosyl isomerase A: SU48_03040.
(4) 1-(2-Carboxyphenylamino)-1-deoxy-D-ribulose 5-phosphate <=> Indoleglycerol phosphate. 1-(2-Carboxyphenylamino)-1-deoxy-D-ribulose 5-phosphate <=> Indoleglycerol phosphate + CO2 + H2O (R03508, EC 4.1.1.48). Catalysed by indole-3-glycerol phosphate synthase: SU48_08950.
(5) Indoleglycerol phosphate <=> L-Tryptophan. L-Serine + Indoleglycerol phosphate <=> L-Tryptophan + D-Glyceraldehyde 3-phosphate + H2O (R02722, EC 4.2.1.20). Catalysed by tryptophan synthase alpha chain: SU48_08125; tryptophan synthase beta chain: SU48_08130.

Further reactions
  Chorismate <=> Prephenate (R01715, EC 5.4.99.5). Catalysed by 3-deoxy-7-phosphoheptulonate synthase / chorismate mutase: SU48_09755.
  Prephenate => Phenylpyruvate. Prephenate <=> Phenylpyruvate + H2O + CO2 (R01373, EC 4.2.1.51). Catalysed by prephenate dehydratase: SU48_06410.
  Phenylpyruvate <=> L-Phenylalanine. L-Phenylalanine + 2-Oxoglutarate <=> Phenylpyruvate + L-Glutamate (R00694, EC 2.6.1.1, 2.6.1.9). Catalysed by aspartate aminotransferase: SU48_06850; histidinol-phosphate aminotransferase: SU48_01035.
  Prephenate <=> 3-(4-Hydroxyphenyl)pyruvate. Prephenate + NAD+ <=> 3-(4-Hydroxyphenyl)pyruvate + CO2 + NADH + H+ (R01728, EC 1.3.1.12). Catalysed by prephenate dehydrogenase: SU48_09255.
  3-(4-Hydroxyphenyl)pyruvate <=> L-Tyrosine. L-Tyrosine + 2-Oxoglutarate <=> 3-(4-Hydroxyphenyl)pyruvate + L-Glutamate (R00734, EC 2.6.1.1, 2.6.1.9). Catalysed by aspartate aminotransferase: SU48_06850; histidinol-phosphate aminotransferase: SU48_01035.
  L-Arogenate => L-Phenylalanine. L-Arogenate <=> L-Phenylalanine + H2O + CO2 (R00691, EC 4.2.1.51). Catalysed by prephenate dehydratase: SU48_06410.
  Indoleglycerol phosphate <=> Indole. Indoleglycerol phosphate <=> Indole + D-Glyceraldehyde 3-phosphate (R02340, EC 4.2.1.20). Catalysed by tryptophan synthase alpha chain: SU48_08125; tryptophan synthase beta chain: SU48_08130.
  Indole => L-Tryptophan. L-Serine + Indole <=> L-Tryptophan + H2O (R00674, EC 4.2.1.20). Catalysed by tryptophan synthase alpha chain: SU48_08125; tryptophan synthase beta chain: SU48_08130.

Name of this pathway: Phenylalanine, tyrosine and tryptophan biosynthesis - Deinococcus puniceus
KEGG pathway dpu00400
Class: Metabolism > Amino acid metabolism

Modules complete in this genome
  Shikimate pathway, phosphoenolpyruvate + erythrose-4P => chorismate (M00022)
  Tryptophan biosynthesis, chorismate => tryptophan (M00023)
